Organism: Belliella baltica DSM 15883. Proteins placed by automatic annotation (unreviewed entries).

Sub-pathway: L-glutamate 5-semialdehyde from L-glutamate
Step 1 of 2: glutamate 5-kinase (EC 2.7.2.11). Genes: proB (Belba_3434, I3Z9L8)
  L-glutamate + ATP = L-glutamyl 5-phosphate + ADP [RHEA:14877]
Step 2 of 2: glutamate-5-semialdehyde dehydrogenase (EC 1.2.1.41). Genes: proA (Belba_3435, I3Z9L9)
  L-glutamate 5-semialdehyde + phosphate + NADP(+) = L-glutamyl 5-phosphate + NADPH + H(+) [RHEA:19541]

Sub-pathway: L-proline from L-glutamate 5-semialdehyde
Step 1 of 1: pyrroline-5-carboxylate reductase (EC 1.5.1.2). Genes: proC (Belba_3503, I3Z9T6)
  L-proline + NADP(+) = (S)-1-pyrroline-5-carboxylate + NADPH + 2 H(+) [RHEA:14109]
  L-proline + NAD(+) = (S)-1-pyrroline-5-carboxylate + NADH + 2 H(+) [RHEA:14105]

Not placed at a step:
Other members. Genes: Belba_0220 (I3Z0X0)

Pathway: L-proline biosynthesis (amino-acid biosynthesis) in Belliella baltica DSM 15883.
